MapMan bin: Cell wall organisation > pectin > rhamnogalacturonan I > modification and degradation > rhamnogalacturonan-I galactose oxidase (RUBY)
Species: Brassica rapa
Database: MapMan bin assignment (PLAZA 5.0)
Identifier: 21.3.2.2.1
Parent bin: Cell wall organisation > pectin > rhamnogalacturonan I > modification and degradation

Genes assigned to this bin (6):
- BraA02t07045Z
- BraA06t24717Z
- BraA07t29342Z
- BraA07t29343Z
- BraA07t31652Z
- BraA08t34898Z
